A KEGG organism pathway
Organism: Vitreoscilla massiliensis (Prokaryotes > Bacteria > Betaproteobacteria > Vitreoscilla)
Genes are placed on KEGG's reference pathway by orthology. The organism may not use every step.
Only part of this genome's gene assignments is listed here.

## Reactions
Ammonia => L-Glutamine. ATP + L-Glutamate + Ammonia <=> ADP + Orthophosphate + L-Glutamine (R00253, EC 6.3.1.2). Catalysed by glutamine synthetase: LVJ82_01585, LVJ82_02295, LVJ82_03740, LVJ82_14635, glnA (LVJ82_15730).
L-Glutamate <=> Ammonia. L-Glutamate + NAD+ + H2O <=> 2-Oxoglutarate + Ammonia + NADH + H+ (R00243, EC 1.4.1.2). Catalysed by glutamate dehydrogenase: LVJ82_18345.
L-Glutamate <=> Ammonia. L-Glutamate + NADP+ + H2O <=> 2-Oxoglutarate + Ammonia + NADPH + H+ (R00248, EC 1.4.1.4). Catalysed by glutamate dehydrogenase (NADP+): gdhA (LVJ82_08495).
CO2 => HCO3-. HCO3- + H+ <=> CO2 + H2O (R10092, EC 4.2.1.1). Catalysed by carbonic anhydrase: LVJ82_07850.
2-Nitropropane => Nitrite. Ethylnitronate + Oxygen + Reduced FMN <=> Acetaldehyde + Nitrite + FMN + H2O (R00025, EC 1.13.12.16). Catalysed by nitronate monooxygenase: LVJ82_12215, LVJ82_15185.
Nitrile => Ammonia. Nitrile + 2 H2O <=> Carboxylate + Ammonia (R00540, EC 3.5.5.1). Catalysed by nitrilase: LVJ82_03530.

Name of this pathway: Nitrogen metabolism - Vitreoscilla massiliensis
KEGG pathway vms00910
Class: Metabolism > Energy metabolism

The biological process of the nitrogen cycle is a complex interplay among different microorganisms catalyzing different reactions, where nitrogen is found in various oxidation states ranging from +5 in nitrate to -3 in ammonia. The core nitrogen cycle involves four reduction pathways and two oxidation pathways. Nitrogen fixation is the process of reducing atmospheric molecular nitrogen to ammonia, a biologically useful reduced form incorporated into amino acids and other vital compounds. The ability of fixing atmospheric nitrogen by the nitrogenase enzyme complex is present in restricted prokaryotes (diazotrophs). The other reduction pathways are assimilatory nitrate reduction and dissimilatory nitrate reduction both for conversion to ammonia, and denitrification. Denitrification is a respiration in which nitrate or nitrite is reduced as a terminal electron acceptor under low oxygen or anoxic conditions, producing gaseous nitrogen compounds (N2, NO and N2O) to the atmosphere. The two oxidation pathways are nitrification and anaerobic ammonium oxidation (anammox). Nitrification is the oxidation of ammonia (NH3) with oxygen into nitrite followed by the oxidation of nitrite into nitrate. The first step is performed by ammonia-oxidizing microorganisms (e.g., Nitrosomonas and Nitrosococcus) and the second step by nitrite-oxidizing microorganisms (e.g., Nitrobacter). Anammox is a biochemical process of oxidizing ammonium (NH4+) into dinitrogen gas (N2) using nitrite as an electron acceptor. It occurs in the anammoxosome, a membrane bound compartment inside the cytoplasm, of anammox bacteria (e.g., Planctomycetes).
